EMBL GEMs Segniliparus rotundus DSM 44985: Transport, Inner Membrane
Organism: Segniliparus rotundus DSM 44985
92 reactions and 24 genes.
The model file names no subsystems; reactions are grouped by the subsystem or pathway that their identifiers have in BiGG, VMH, KEGG or MetaCyc, so a group may be only a fragment of its pathway.

1. 2-Acyl-sn-glycero-3-phosphatidate (n-C12:0) transporter via facilitated diffusion (periplasm)
   2-dodecanoyl-sn-glycerol 3-phosphate [periplasm] → 2-dodecanoyl-sn-glycerol 3-phosphate [cytosol]

2. 2-Acyl-sn-glycero-3-phosphatidate (n-C14:0) transporter via facilitated diffusion (periplasm)
   2-tetradecanoyl-sn-glycerol 3-phosphate [periplasm] → 2-tetradecanoyl-sn-glycerol 3-phosphate [cytosol]

3. 2-Acyl-sn-glycero-3-phosphatidate (n-C14:1) transporter via facilitated diffusion (periplasm)
   2-tetradec-7-enoyl-sn-glycerol 3-phosphate [periplasm] → 2-tetradec-7-enoyl-sn-glycerol 3-phosphate [cytosol]

4. 2-Acyl-sn-glycero-3-phosphatidate (n-C16:0) transporter via facilitated diffusion (periplasm)
   2-hexadecanoyl-sn-glycerol 3-phosphate [periplasm] → 2-hexadecanoyl-sn-glycerol 3-phosphate [cytosol]

5. 2-Acyl-sn-glycero-3-phosphatidate (n-C16:1) transporter via facilitated diffusion (periplasm)
   2-hexadec-9-enoyl-sn-glycerol 3-phosphate [periplasm] → 2-hexadec-9-enoyl-sn-glycerol 3-phosphate [cytosol]

6. 2-Acyl-sn-glycero-3-phosphatidate (n-C18:0) transporter via facilitated diffusion (periplasm)
   2-octadecanoyl-sn-glycerol 3-phosphate [periplasm] → 2-octadecanoyl-sn-glycerol 3-phosphate [cytosol]

7. 2-Acyl-sn-glycero-3-phosphatidate (n-C18:1) transporter via facilitated diffusion (periplasm)
   2-octadec-11-enoyl-sn-glycerol 3-phosphate [periplasm] → 2-octadec-11-enoyl-sn-glycerol 3-phosphate [cytosol]

8. 2-Acyl-sn-glycero-3-phosphoethanolamine (n-C12:0) transporter via facilitated diffusion (periplasm)
   2-Acyl-sn-glycero-3-phosphoethanolamine (n-C12:0) [periplasm] → 2-Acyl-sn-glycero-3-phosphoethanolamine (n-C12:0) [cytosol]

9. 2-Acyl-sn-glycero-3-phosphoethanolamine (n-C14:0) transporter via facilitated diffusion (periplasm)
   2-Acyl-sn-glycero-3-phosphoethanolamine (n-C14:0) [periplasm] → 2-Acyl-sn-glycero-3-phosphoethanolamine (n-C14:0) [cytosol]

10. 2-Acyl-sn-glycero-3-phosphoethanolamine (n-C14:1) transporter via facilitated diffusion (periplasm)
   2-Acyl-sn-glycero-3-phosphoethanolamine (n-C14:1) [periplasm] → 2-Acyl-sn-glycero-3-phosphoethanolamine (n-C14:1) [cytosol]

11. 2-Acyl-sn-glycero-3-phosphoethanolamine (n-C16:0) transporter via facilitated diffusion (periplasm)
   2-Acyl-sn-glycero-3-phosphoethanolamine (n-C16:0) [periplasm] → 2-Acyl-sn-glycero-3-phosphoethanolamine (n-C16:0) [cytosol]

12. 2-Acyl-sn-glycero-3-phosphoethanolamine (n-C16:1) transporter via facilitated diffusion (periplasm)
   2-Acyl-sn-glycero-3-phosphoethanolamine (n-C16:1) [periplasm] → 2-Acyl-sn-glycero-3-phosphoethanolamine (n-C16:1) [cytosol]

13. 2-Acyl-sn-glycero-3-phosphoethanolamine (n-C18:0) transporter via facilitated diffusion (periplasm)
   2-Acyl-sn-glycero-3-phosphoethanolamine (n-C18:0) [periplasm] → 2-Acyl-sn-glycero-3-phosphoethanolamine (n-C18:0) [cytosol]

14. 2-Acyl-sn-glycero-3-phosphoethanolamine (n-C18:1) transporter via facilitated diffusion (periplasm)
   2-Acyl-sn-glycero-3-phosphoethanolamine (n-C18:1) [periplasm] → 2-Acyl-sn-glycero-3-phosphoethanolamine (n-C18:1) [cytosol]

15. 2-Acyl-sn-glycero-3-phosphoglycerol (n-C12:0) transporter via facilitated diffusion (periplasm)
   2-Acyl-sn-glycero-3-phosphoglycerol (n-C12:0) [periplasm] → 2-Acyl-sn-glycero-3-phosphoglycerol (n-C12:0) [cytosol]

16. 2-Acyl-sn-glycero-3-phosphoglycerol (n-C14:0) transporter via facilitated diffusion (periplasm)
   2-Acyl-sn-glycero-3-phosphoglycerol (n-C14:0) [periplasm] → 2-Acyl-sn-glycero-3-phosphoglycerol (n-C14:0) [cytosol]

17. 2-Acyl-sn-glycero-3-phosphoglycerol (n-C14:1) transporter via facilitated diffusion (periplasm)
   2-Acyl-sn-glycero-3-phosphoglycerol (n-C14:1) [periplasm] → 2-Acyl-sn-glycero-3-phosphoglycerol (n-C14:1) [cytosol]

18. 2-Acyl-sn-glycero-3-phosphoglycerol (n-C16:0) transporter via facilitated diffusion (periplasm)
   2-Acyl-sn-glycero-3-phosphoglycerol (n-C16:0) [periplasm] → 2-Acyl-sn-glycero-3-phosphoglycerol (n-C16:0) [cytosol]

19. 2-Acyl-sn-glycero-3-phosphoglycerol (n-C16:1) transporter via facilitated diffusion (periplasm)
   2-Acyl-sn-glycero-3-phosphoglycerol (n-C16:1) [periplasm] → 2-Acyl-sn-glycero-3-phosphoglycerol (n-C16:1) [cytosol]

20. 2-Acyl-sn-glycero-3-phosphoglycerol (n-C18:0) transporter via facilitated diffusion (periplasm)
   2-Acyl-sn-glycero-3-phosphoglycerol (n-C18:0) [periplasm] → 2-Acyl-sn-glycero-3-phosphoglycerol (n-C18:0) [cytosol]

21. 3OXOADPt LPAREN pp RPAREN
   H+ [periplasm] + 3-Oxoadipate [periplasm] ⇌ H+ [cytosol] + 3-Oxoadipate [cytosol]

22. 4-hydroxybenzoaldehyde transport in via proton symport  (periplasm)
   H+ [periplasm] + 4-Hydroxybenzaldehyde [periplasm] → H+ [cytosol] + 4-Hydroxybenzaldehyde [cytosol]

23. 4-aminobutyrate transport in via proton symport (periplasm)
   4-Aminobutanoate [periplasm] + H+ [periplasm] → 4-Aminobutanoate [cytosol] + H+ [cytosol]
   Genes: WP_013139071.1

24. Acetate reversible transport via proton symport (periplasm)
   Acetate [periplasm] + H+ [periplasm] ⇌ Acetate [cytosol] + H+ [cytosol]
   Genes: WP_013139789.1

25. L-alanine transport in via proton symport (periplasm)
   L-Alanine [periplasm] + H+ [periplasm] → L-Alanine [cytosol] + H+ [cytosol]
   Genes: WP_013139844.1

26. Allantoin transport in via proton symport (periplasm)
   Allantoin [periplasm] + H+ [periplasm] ⇌ Allantoin [cytosol] + H+ [cytosol]
   Genes: WP_013137162.1

27. L-asparagine reversible transport via proton symport (periplasm)
   L-Asparagine [periplasm] + H+ [periplasm] ⇌ L-Asparagine [cytosol] + H+ [cytosol]
   Genes: WP_013138841.1

28. Aspartate transport via proton symport (2 H) (periplasm)
   L-Aspartate [periplasm] + 2 H+ [periplasm] → L-Aspartate [cytosol] + 2 H+ [cytosol]
   Genes: WP_013139789.1

29. Beta-alanine transport in via proton symport (periplasm)
   Beta-Alanine [periplasm] + H+ [periplasm] → Beta-Alanine [cytosol] + H+ [cytosol]
   Genes: WP_013139844.1

30. Benzaldehyde transport in via proton symport (periplasm)
   H+ [periplasm] + Benzaldehyde [periplasm] → H+ [cytosol] + Benzaldehyde [cytosol]

31. Benzoate transport in via proton symport (periplasm)
   H+ [periplasm] + Benzoate [periplasm] → H+ [cytosol] + Benzoate [cytosol]
   Genes: WP_013137979.1 or WP_013139789.1

32. Cellobiose transport via PEPPyr PTS
   Phosphoenolpyruvate [cytosol] + Cellobiose [extracellular space] → Pyruvate [cytosol] + 6pgg c [cytosol]

33. D-carnitine outward transport (H+ antiport)
   D-Carnitine [periplasm] + H+ [periplasm] ⇌ D-Carnitine [cytosol] + H+ [cytosol]
   Genes: WP_013139436.1

34. L-carnitine outward transport (H+ antiport)
   L-Carnitine [periplasm] + H+ [periplasm] ⇌ L-Carnitine [cytosol] + H+ [cytosol]
   Genes: WP_013139436.1

35. Crotonobetaine transport via ABC system (periplasm)
   ATP [cytosol] + H2O [cytosol] + Crotonobetaine [periplasm] → ADP [cytosol] + Crotonobetaine [cytosol] + H+ [cytosol] + Phosphate [cytosol]

36. Cronobetaine outward transport (H+ antiport)
   Crotonobetaine [periplasm] + H+ [periplasm] ⇌ Crotonobetaine [cytosol] + H+ [cytosol]
   Genes: WP_013139436.1

37. L-cysteine export via facilitated transport
   L-Cysteine [cytosol] → L-Cysteine [periplasm]
   Genes: WP_013139097.1

38. D-alanine transport in via proton symport (periplasm)
   D-Alanine [periplasm] + H+ [periplasm] → D-Alanine [cytosol] + H+ [cytosol]
   Genes: WP_013139844.1

39. D-serine transport in via proton symport (periplasm)
   H+ [periplasm] + D-Serine [periplasm] → H+ [cytosol] + D-Serine [cytosol]
   Genes: WP_013139844.1

40. Iron (III) transport via ABC system (GTP) (periplasm)
   GTP [cytosol] + H2O [cytosol] + Fe3+ [periplasm] → Fe3+ [cytosol] + GDP [cytosol] + H+ [cytosol] + Phosphate [cytosol]
   Genes: WP_013138021.1

41. Enterochelin transport2 via ABC system periplasm
   ATP [cytosol] + Enterochelin [cytosol] + H2O [cytosol] → ADP [cytosol] + H+ [cytosol] + Phosphate [cytosol] + Enterochelin [periplasm]
   Genes: WP_013137307.1

42. Enterochelin transport (secretion)
   Enterochelin [cytosol] + H+ [periplasm] → H+ [cytosol] + Enterochelin [periplasm]
   Genes: WP_041407004.1

43. Fumarate transport via proton symport (2 H) (periplasm)
   Fumarate [periplasm] + 2 H+ [periplasm] → Fumarate [cytosol] + 2 H+ [cytosol]
   Genes: WP_013139789.1

44. D-glucose transport in via proton symport (periplasm)
   D-Glucose [periplasm] + H+ [periplasm] → D-Glucose [cytosol] + H+ [cytosol]
   Genes: WP_013139794.1

45. Glycine betaine transport via proton symport (periplasm)
   Glycine betaine [periplasm] + H+ [periplasm] → Glycine betaine [cytosol] + H+ [cytosol]
   Genes: WP_013139436.1

46. Glycine transport in via proton symport (periplasm)
   Glycine [periplasm] + H+ [periplasm] → Glycine [cytosol] + H+ [cytosol]
   Genes: WP_013139844.1

47. Reduced glutathione via ABC system (periplasm)
   ATP [cytosol] + H2O [cytosol] + Reduced glutathione [periplasm] → ADP [cytosol] + Reduced glutathione [cytosol] + H+ [cytosol] + Phosphate [cytosol]
   Genes: WP_013137707.1 and WP_013137977.1 and WP_013138049.1 and WP_013138051.1

48. H2O transport via diffusion (periplasm)
   H2O [periplasm] ⇌ H2O [cytosol]
   Genes: none (spontaneous)

49. L-histidine reversible transport via proton symport (periplasm)
   H+ [periplasm] + L-Histidine [periplasm] ⇌ H+ [cytosol] + L-Histidine [cytosol]
   Genes: WP_013139844.1

50. L-lysine transport out via proton antiport (cytoplasm to periplasm)
   L-Lysine [cytosol] + H+ [periplasm] → H+ [cytosol] + L-Lysine [periplasm]
   Genes: WP_013139437.1

51. Melibiose transport in via antiport (periplasm)
   Melibiose [cytosol] + H+ [periplasm] → H+ [cytosol] + Melibiose [periplasm]

52. Manganese (Mn+2) transport in via proton symport (periplasm)
   H+ [periplasm] + Mn2+ [periplasm] → H+ [cytosol] + Mn2+ [cytosol]
   Genes: WP_013138926.1

53. Oxaloacetate transport via proton symport 2 H  periplasm
   2 H+ [periplasm] + Oxaloacetate [periplasm] → 2 H+ [cytosol] + Oxaloacetate [cytosol]
   Genes: WP_013138472.1 or WP_013139789.1

54. Orotate transport via proton symport (2 H) (periplasm)
   2 H+ [periplasm] + Orotate [periplasm] → 2 H+ [cytosol] + Orotate [cytosol]
   Genes: WP_013139789.1

55. Phosphatidate transport via ABC system (n-C12:0, periplasm)
   ATP [cytosol] + H2O [cytosol] + 1,2-didodecanoyl-sn-glycerol 3-phosphate [cytosol] → ADP [cytosol] + H+ [cytosol] + Phosphate [cytosol] + 1,2-didodecanoyl-sn-glycerol 3-phosphate [periplasm]
   Genes: WP_013137307.1 or WP_013137308.1

56. Phosphatidate transport via ABC system (n-C14:0, periplasm)
   ATP [cytosol] + H2O [cytosol] + 1,2-ditetradecanoyl-sn-glycerol 3-phosphate [cytosol] → ADP [cytosol] + H+ [cytosol] + Phosphate [cytosol] + 1,2-ditetradecanoyl-sn-glycerol 3-phosphate [periplasm]
   Genes: WP_013137307.1 or WP_013137308.1

57. Phosphatidate transport via ABC system (n-C14:1, periplasm)
   ATP [cytosol] + H2O [cytosol] + 1,2-ditetradec-7-enoyl-sn-glycerol 3-phosphate [cytosol] → ADP [cytosol] + H+ [cytosol] + Phosphate [cytosol] + 1,2-ditetradec-7-enoyl-sn-glycerol 3-phosphate [periplasm]
   Genes: WP_013137307.1 or WP_013137308.1

58. Phosphatidate transport via ABC system (n-C16:0, periplasm)
   ATP [cytosol] + H2O [cytosol] + 1,2-dihexadecanoyl-sn-glycerol 3-phosphate [cytosol] → ADP [cytosol] + H+ [cytosol] + Phosphate [cytosol] + 1,2-dihexadecanoyl-sn-glycerol 3-phosphate [periplasm]
   Genes: WP_013137307.1 or WP_013137308.1

59. Phosphatidate transport via ABC system (n-C16:1, periplasm)
   ATP [cytosol] + H2O [cytosol] + 1,2-dihexadec-9-enoyl-sn-glycerol 3-phosphate [cytosol] → ADP [cytosol] + H+ [cytosol] + Phosphate [cytosol] + 1,2-dihexadec-9-enoyl-sn-glycerol 3-phosphate [periplasm]
   Genes: WP_013137307.1 or WP_013137308.1

60. Phosphatidate transport via ABC system (n-C18:0, periplasm)
   ATP [cytosol] + H2O [cytosol] + 1,2-dioctadecanoyl-sn-glycerol 3-phosphate [cytosol] → ADP [cytosol] + H+ [cytosol] + Phosphate [cytosol] + 1,2-dioctadecanoyl-sn-glycerol 3-phosphate [periplasm]
   Genes: WP_013137307.1 or WP_013137308.1

61. Phosphatidate transport via ABC system (n-C18:1, periplasm)
   ATP [cytosol] + H2O [cytosol] + 1,2-dioctadec-11-enoyl-sn-glycerol 3-phosphate [cytosol] → ADP [cytosol] + H+ [cytosol] + Phosphate [cytosol] + 1,2-dioctadec-11-enoyl-sn-glycerol 3-phosphate [periplasm]
   Genes: WP_013137307.1 or WP_013137308.1

62. Phosphatidylethanolamine transport via ABC system (n-C12:0, periplasm)
   ATP [cytosol] + H2O [cytosol] + Phosphatidylethanolamine (didodecanoyl, n-C12:0) [cytosol] → ADP [cytosol] + H+ [cytosol] + Phosphate [cytosol] + Phosphatidylethanolamine (didodecanoyl, n-C12:0) [periplasm]
   Genes: WP_013137307.1 or WP_013137308.1

63. Phosphatidylethanolamine transport via ABC system (n-C14:0, periplasm)
   ATP [cytosol] + H2O [cytosol] + Phosphatidylethanolamine (ditetradecanoyl, n-C14:0) [cytosol] → ADP [cytosol] + H+ [cytosol] + Phosphate [cytosol] + Phosphatidylethanolamine (ditetradecanoyl, n-C14:0) [periplasm]
   Genes: WP_013137307.1 or WP_013137308.1

64. Phosphatidylethanolamine transport via ABC system (n-C14:1, periplasm)
   ATP [cytosol] + H2O [cytosol] + Phosphatidylethanolamine (ditetradec-7-enoyl, n-C14:1) [cytosol] → ADP [cytosol] + H+ [cytosol] + Phosphate [cytosol] + Phosphatidylethanolamine (ditetradec-7-enoyl, n-C14:1) [periplasm]
   Genes: WP_013137307.1 or WP_013137308.1

65. Phosphatidylethanolamine transport via ABC system (n-C16:0, periplasm)
   ATP [cytosol] + H2O [cytosol] + Phosphatidylethanolamine (dihexadecanoyl, n-C16:0) [cytosol] → ADP [cytosol] + H+ [cytosol] + Phosphate [cytosol] + Phosphatidylethanolamine (dihexadecanoyl, n-C16:0) [periplasm]
   Genes: WP_013137307.1 or WP_013137308.1

66. Phosphatidylethanolamine transport via ABC system (n-C16:1, periplasm)
   ATP [cytosol] + H2O [cytosol] + Phosphatidylethanolamine (dihexadec-9enoyl, n-C16:1) [cytosol] → ADP [cytosol] + H+ [cytosol] + Phosphate [cytosol] + Phosphatidylethanolamine (dihexadec-9enoyl, n-C16:1) [periplasm]
   Genes: WP_013137307.1 or WP_013137308.1

67. Phosphatidylethanolamine transport via ABC system (n-C18:0, periplasm)
   ATP [cytosol] + H2O [cytosol] + Phosphatidylethanolamine (dioctadecanoyl, n-C18:0) [cytosol] → ADP [cytosol] + H+ [cytosol] + Phosphate [cytosol] + Phosphatidylethanolamine (dioctadecanoyl, n-C18:0) [periplasm]
   Genes: WP_013137307.1 or WP_013137308.1

68. Phosphatidylethanolamine transport via ABC system (n-C18:1, periplasm)
   ATP [cytosol] + H2O [cytosol] + Phosphatidylethanolamine (dioctadec-11-enoyl, n-C18:1) [cytosol] → ADP [cytosol] + H+ [cytosol] + Phosphate [cytosol] + Phosphatidylethanolamine (dioctadec-11-enoyl, n-C18:1) [periplasm]
   Genes: WP_013137307.1 or WP_013137308.1

69. Phosphatidylglycerol transport via ABC system (n-C12:0, periplasm)
   ATP [cytosol] + H2O [cytosol] + Phosphatidylglycerol (didodecanoyl, n-C12:0) [cytosol] → ADP [cytosol] + H+ [cytosol] + Phosphate [cytosol] + Phosphatidylglycerol (didodecanoyl, n-C12:0) [periplasm]
   Genes: WP_013137307.1 or WP_013137308.1

70. Phosphatidylglycerol transport via ABC system (n-C14:0, periplasm)
   ATP [cytosol] + H2O [cytosol] + Phosphatidylglycerol (ditetradecanoyl, n-C14:0) [cytosol] → ADP [cytosol] + H+ [cytosol] + Phosphate [cytosol] + Phosphatidylglycerol (ditetradecanoyl, n-C14:0) [periplasm]
   Genes: WP_013137307.1 or WP_013137308.1

71. Phosphatidylglycerol transport via ABC system (n-C14:1, periplasm)
   ATP [cytosol] + H2O [cytosol] + Phosphatidylglycerol (ditetradec-7-enoyl, n-C14:1) [cytosol] → ADP [cytosol] + H+ [cytosol] + Phosphate [cytosol] + Phosphatidylglycerol (ditetradec-7-enoyl, n-C14:1) [periplasm]
   Genes: WP_013137307.1 or WP_013137308.1

72. Phosphatidylglycerol transport via ABC system (n-C16:0, periplasm)
   ATP [cytosol] + H2O [cytosol] + Phosphatidylglycerol (dihexadecanoyl, n-C16:0) [cytosol] → ADP [cytosol] + H+ [cytosol] + Phosphate [cytosol] + Phosphatidylglycerol (dihexadecanoyl, n-C16:0) [periplasm]
   Genes: WP_013137307.1 or WP_013137308.1

73. Phosphatidylglycerol transport via ABC system (n-C16:1, periplasm)
   ATP [cytosol] + H2O [cytosol] + Phosphatidylglycerol (dihexadec-9-enoyl, n-C16:1) [cytosol] → ADP [cytosol] + H+ [cytosol] + Phosphate [cytosol] + Phosphatidylglycerol (dihexadec-9-enoyl, n-C16:1) [periplasm]
   Genes: WP_013137307.1 or WP_013137308.1

74. Phosphatidylglycerol transport via ABC system (n-C18:0, periplasm)
   ATP [cytosol] + H2O [cytosol] + Phosphatidylglycerol (dioctadecanoyl, n-C18:0) [cytosol] → ADP [cytosol] + H+ [cytosol] + Phosphate [cytosol] + Phosphatidylglycerol (dioctadecanoyl, n-C18:0) [periplasm]
   Genes: WP_013137307.1 or WP_013137308.1

75. Phosphatidylglycerophosphate transport via ABC system (n-C16:0, periplasm)
   ATP [cytosol] + H2O [cytosol] + Phosphatidylglycerophosphate (dihexadecanoyl, n-C16:0) [cytosol] → ADP [cytosol] + H+ [cytosol] + Phosphate [cytosol] + Phosphatidylglycerophosphate (dihexadecanoyl, n-C16:0) [periplasm]
   Genes: WP_013137307.1 or WP_013137308.1

76. Protoheme transport via ABC system (periplasm), EC 3.6.3.41
   ATP [cytosol] + H2O [cytosol] + Protoheme [cytosol] → ADP [cytosol] + H+ [cytosol] + Phosphate [cytosol] + Protoheme [periplasm]

77. L-phenylalanine reversible transport via proton symport (periplasm)
   H+ [periplasm] + L-Phenylalanine [periplasm] ⇌ H+ [cytosol] + L-Phenylalanine [cytosol]
   Genes: WP_013139844.1

78. L-proline reversible transport via proton symport (periplasm)
   H+ [periplasm] + L-Proline [periplasm] ⇌ H+ [cytosol] + L-Proline [cytosol]
   Genes: WP_013139436.1 or WP_013139844.1

79. Putrescine transport in via proton symport
   H+ [periplasm] + Putrescine [periplasm] → H+ [cytosol] + Putrescine [cytosol]
   Genes: WP_013139367.1

80. Pyridoxamine import
   Pyridoxamine [periplasm] → Pyridoxamine [cytosol]

81. D-ribose transport via ABC system (periplasm), EC 3.6.3.17
   ATP [cytosol] + H2O [cytosol] + D-Ribose [periplasm] → ADP [cytosol] + H+ [cytosol] + Phosphate [cytosol] + D-Ribose [cytosol]
   Genes: WP_013137946.1

82. Salmochelin S4 transport via ABC system periplasm
   ATP [cytosol] + H2O [cytosol] + Salmochelin-S4 [cytosol] → ADP [cytosol] + H+ [cytosol] + Phosphate [cytosol] + Salmochelin-S4 [periplasm]
   Genes: WP_013137307.1

83. Succinate transport via proton symport (2 H) (periplasm)
   2 H+ [periplasm] + Succinate [periplasm] → 2 H+ [cytosol] + Succinate [cytosol]
   Genes: WP_013139789.1

84. L-threonine efflux transport via proton antiport (periplasm)
   L-Threonine [cytosol] + H+ [periplasm] → H+ [cytosol] + L-Threonine [periplasm]
   Genes: WP_013138472.1 or WP_013138584.1

85. L-tryptophan reversible transport via proton symport (periplasm)
   H+ [periplasm] + L-Tryptophan [periplasm] ⇌ H+ [cytosol] + L-Tryptophan [cytosol]
   Genes: WP_013139844.1

86. L-tyrosine reversible transport via proton symport (periplasm)
   H+ [periplasm] + L-Tyrosine [periplasm] ⇌ H+ [cytosol] + L-Tyrosine [cytosol]
   Genes: WP_013139844.1

87. Citrate transport out via proton antiport (periplasm)
   Citrate [cytosol] + H+ [periplasm] → H+ [cytosol] + Citrate [periplasm]

88. CITt kt
   Citrate [periplasm] + H+ [periplasm] → Citrate [cytosol] + H+ [cytosol]
   Genes: WP_013138324.1

89. Iron (II) transport via ABC system (GTP) (periplasm)
   GTP [cytosol] + H2O [cytosol] + Fe2+ [periplasm] → Fe2+ [cytosol] + GDP [cytosol] + H+ [cytosol] + Phosphate [cytosol]
   Genes: WP_013138021.1

90. Iron(II) transport out via antiport (periplasm)
   Fe2+ [cytosol] + H+ [periplasm] + Potassium [periplasm] → H+ [cytosol] + Potassium [cytosol] + Fe2+ [periplasm]

91. Malate transport via proton symport (2 H) (periplasm)
   2 H+ [periplasm] + L-Malate [periplasm] → 2 H+ [cytosol] + L-Malate [cytosol]
   Genes: WP_013139789.1

92. L-malate transport out via proton antiport (periplasm)
   L-Malate [cytosol] + H+ [periplasm] → H+ [cytosol] + L-Malate [periplasm]

Genes: WP_013139071.1, WP_013139789.1, WP_013139844.1, WP_013137162.1, WP_013138841.1, WP_013137979.1, WP_013138324.1, WP_013139436.1, WP_013139097.1, WP_013138021.1, WP_013137307.1, WP_041407004.1, WP_013139794.1, WP_013137707.1, WP_013137977.1, WP_013138049.1, WP_013138051.1, WP_013139437.1, WP_013138926.1, WP_013138472.1, WP_013137308.1, WP_013139367.1, WP_013137946.1, WP_013138584.1